2-deoxy-D-ribose 1-phosphate degradation in Sula dactylatra

Class: Carbohydrate degradation. Proteins placed by automatic annotation (unreviewed entries).

Sub-pathway: D-glyceraldehyde 3-phosphate and acetaldehyde from 2-deoxy-alpha-D-ribose 1-phosphate
Step 2 of 2: deoxyribose-phosphate aldolase (EC 4.1.2.4). Genes: Dera (SULDAC_R02400, A0A851AAG7)
  2-deoxy-D-ribose 5-phosphate = D-glyceraldehyde 3-phosphate + acetaldehyde [RHEA:12821]
